# Glycolysis / Gluconeogenesis - Pseudomonas izuensis
KEGG pathway piz00010
Organism: Pseudomonas izuensis (Prokaryotes > Bacteria > other Gammaproteobacteria > Pseudomonas)
Derived from the reference map by orthology, which does not show that the pathway is active here.
Class: Metabolism > Carbohydrate metabolism

Glycolysis is the process of converting glucose into pyruvate and generating small amounts of ATP (energy) and NADH (reducing power). It is a central pathway that produces important precursor metabolites: six-carbon compounds of glucose-6P and fructose-6P and three-carbon compounds of glycerone-P, glyceraldehyde-3P, glycerate-3P, phosphoenolpyruvate, and pyruvate. Acetyl-CoA, another important precursor metabolite, is produced by oxidative decarboxylation of pyruvate. When the enzyme genes of this pathway are examined in completely sequenced genomes, the reaction steps of three-carbon compounds from glycerone-P to pyruvate form a conserved core module, which is found in almost all organisms and which sometimes contains operon structures in bacterial genomes. Gluconeogenesis is a synthesis pathway of glucose from noncarbohydrate precursors. It is essentially a reversal of glycolysis with minor variations of alternative paths.

Gluconeogenesis, oxaloacetate => fructose-6P (module M00003, complete in this genome)
1) Oxaloacetate => Phosphoenolpyruvate. ATP + Oxaloacetate <=> ADP + Phosphoenolpyruvate + CO2 (R00341, EC 4.1.1.49). Catalysed by phosphoenolpyruvate carboxykinase (ATP): LAB08_R02350.
2) Phosphoenolpyruvate <=> 2-Phospho-D-glycerate. 2-Phospho-D-glycerate <=> Phosphoenolpyruvate + H2O (R00658, EC 4.2.1.11). Catalysed by enolase 1/2/3: eno (LAB08_R11040).
3) 2-Phospho-D-glycerate <=> 3-Phospho-D-glycerate (R01518, EC 5.4.2.12). Catalysed by 2,3-bisphosphoglycerate-independent phosphoglycerate mutase: LAB08_R02980.
4) 3-Phospho-D-glycerate <=> 3-Phospho-D-glyceroyl phosphate. ATP + 3-Phospho-D-glycerate <=> ADP + 3-Phospho-D-glyceroyl phosphate (R01512, EC 2.7.2.3). Catalysed by phosphoglycerate kinase: LAB08_R56560.
5) 3-Phospho-D-glyceroyl phosphate <=> D-Glyceraldehyde 3-phosphate. D-Glyceraldehyde 3-phosphate + Orthophosphate + NAD+ <=> 3-Phospho-D-glyceroyl phosphate + NADH + H+ (R01061, EC 1.2.1.12). Catalysed by glyceraldehyde 3-phosphate dehydrogenase (phosphorylating): LAB08_R16980, gap (LAB08_R48300).
6) D-Glyceraldehyde 3-phosphate <=> Glycerone phosphate (R01015, EC 5.3.1.1). Catalysed by triosephosphate isomerase (TIM): LAB08_R07010.
7) Glycerone phosphate + D-Glyceraldehyde 3-phosphate <=> D-Fructose 1,6-bisphosphate. D-Fructose 1,6-bisphosphate <=> Glycerone phosphate + D-Glyceraldehyde 3-phosphate (R01068, EC 4.1.2.13). Catalysed by fructose-bisphosphate aldolase, class II: fba (LAB08_R56530).
8) D-Fructose 1,6-bisphosphate => D-Fructose 6-phosphate. D-Fructose 1,6-bisphosphate + H2O <=> D-Fructose 6-phosphate + Orthophosphate (R00762, EC 3.1.3.11). Catalysed by fructose-1,6-bisphosphatase I: LAB08_R03150.

Pyruvate oxidation, pyruvate => acetyl-CoA (module M00307, complete in this genome)
1) Pyruvate + Thiamin diphosphate => 2-(alpha-Hydroxyethyl)thiamine diphosphate. Pyruvate + Thiamin diphosphate <=> 2-(alpha-Hydroxyethyl)thiamine diphosphate + CO2 (R00014, EC 1.2.4.1). Catalysed by pyruvate dehydrogenase E1 component: aceE (LAB08_R04220), mdeB (LAB08_R22940).
2) 2-(alpha-Hydroxyethyl)thiamine diphosphate + Enzyme N6-(lipoyl)lysine <=> [Dihydrolipoyllysine-residue acetyltransferase] S-acetyldihydrolipoyllysine + Thiamin diphosphate (R03270, EC 1.2.4.1). Catalysed by pyruvate dehydrogenase E1 component: aceE, mdeB.
3) [Dihydrolipoyllysine-residue acetyltransferase] S-acetyldihydrolipoyllysine <=> Acetyl-CoA + Enzyme N6-(dihydrolipoyl)lysine. Acetyl-CoA + Enzyme N6-(dihydrolipoyl)lysine <=> CoA + [Dihydrolipoyllysine-residue acetyltransferase] S-acetyldihydrolipoyllysine (R02569, EC 2.3.1.12). Catalysed by pyruvate dehydrogenase E2 component (dihydrolipoyllysine-residue acetyltransferase): aceF (LAB08_R04210).
- Alternative to steps 1-3: Pyruvate => Acetyl-CoA. Pyruvate + CoA + NAD+ <=> Acetyl-CoA + CO2 + NADH + H+ (R00209, EC 1.2.1.104). Catalysed by pyruvate dehydrogenase E1 component: aceE, mdeB; dihydrolipoyl dehydrogenase: lpdA (LAB08_R32670), lpdA (LAB08_R45120), lpdA (LAB08_R60120); pyruvate dehydrogenase E2 component (dihydrolipoyllysine-residue acetyltransferase): aceF.
4) Enzyme N6-(dihydrolipoyl)lysine <=> Enzyme N6-(lipoyl)lysine. Enzyme N6-(dihydrolipoyl)lysine + NAD+ <=> Enzyme N6-(lipoyl)lysine + NADH + H+ (R07618, EC 1.8.1.4). Catalysed by dihydrolipoyl dehydrogenase: lpdA.

Glycolysis (Embden-Meyerhof pathway), glucose => pyruvate (module M00001, partly present)
1) alpha-D-Glucose => alpha-D-Glucose 6-phosphate. ATP + alpha-D-Glucose <=> ADP + alpha-D-Glucose 6-phosphate (R01786, EC 2.7.1.2). Catalysed by glucokinase: LAB08_R48280.
2) alpha-D-Glucose 6-phosphate <=> D-Fructose 6-phosphate (R13199, EC 5.3.1.9). Catalysed by glucose-6-phosphate isomerase: pgi (LAB08_R52130).
3) D-Fructose 6-phosphate => D-Fructose 1,6-bisphosphate. Reaction R00756 or R05805. No gene is listed for this step.
4) D-Fructose 1,6-bisphosphate <=> Glycerone phosphate + D-Glyceraldehyde 3-phosphate. Reaction R01068 (fba), as in step 7 of module M00003.
5) Glycerone phosphate <=> D-Glyceraldehyde 3-phosphate. Reaction R01015 (LAB08_R07010), as in step 6 of module M00003.
6) D-Glyceraldehyde 3-phosphate <=> 3-Phospho-D-glyceroyl phosphate. Reaction R01061 (LAB08_R16980, gap), as in step 5 of module M00003.
7) 3-Phospho-D-glyceroyl phosphate <=> 3-Phospho-D-glycerate. Reaction R01512 (LAB08_R56560), as in step 4 of module M00003.
8) 3-Phospho-D-glycerate <=> 2-Phospho-D-glycerate. Reaction R01518 (LAB08_R02980), as in step 3 of module M00003.
9) 2-Phospho-D-glycerate <=> Phosphoenolpyruvate. Reaction R00658 (eno), as in step 2 of module M00003.
10) Phosphoenolpyruvate => Pyruvate. ATP + Pyruvate <=> ADP + Phosphoenolpyruvate (R00200, EC 2.7.1.40). Catalysed by pyruvate kinase: pyk (LAB08_R45370), pyk (LAB08_R49050).

Further reactions
- alpha-D-Glucose <=> beta-D-Glucose (R01602, EC 5.1.3.3). Catalysed by aldose 1-epimerase: LAB08_R32390.
- beta-D-Glucose => beta-D-Glucose 6-phosphate. ATP + beta-D-Glucose <=> ADP + beta-D-Glucose 6-phosphate (R01600, EC 2.7.1.2). Catalysed by glucokinase: LAB08_R48280.
- alpha-D-Glucose 6-phosphate <=> beta-D-Glucose 6-phosphate (R02739, EC 5.1.3.15, 5.3.1.9). Catalysed by glucose-6-phosphate 1-epimerase: LAB08_R59660; glucose-6-phosphate isomerase: pgi.
- alpha-D-Glucose 6-phosphate <=> beta-D-Fructose 6-phosphate (R02740, EC 5.3.1.9). Catalysed by glucose-6-phosphate isomerase: pgi.
- D-Glyceraldehyde 3-phosphate => 3-Phospho-D-glycerate. D-Glyceraldehyde 3-phosphate + NADP+ + H2O <=> 3-Phospho-D-glycerate + NADPH + H+ (R01058, EC 1.2.1.9). Catalysed by glyceraldehyde-3-phosphate dehydrogenase (NADP+): LAB08_R23710.
- Pyruvate <=> Phosphoenolpyruvate. ATP + Pyruvate + H2O <=> AMP + Phosphoenolpyruvate + Orthophosphate (R00199, EC 2.7.9.2). Catalysed by pyruvate, water dikinase: ppsA (LAB08_R15670).
- Acetyl-CoA => Acetate. ATP + Acetate + CoA <=> ADP + Acetyl-CoA + Orthophosphate (R00229, EC 6.2.1.13). Catalysed by acetate---CoA ligase (ADP-forming): LAB08_R27890.
- Acetate => Acetyl-CoA. ATP + Acetate + CoA <=> AMP + Diphosphate + Acetyl-CoA (R00235, EC 6.2.1.1). Catalysed by acetyl-CoA synthetase: acs (LAB08_R22250), LAB08_R27310, LAB08_R34100, acs (LAB08_R47520), acs (LAB08_R52140).
- Acetaldehyde <=> Acetate. Acetaldehyde + NAD+ + H2O <=> Acetate + NADH + H+ (R00710, EC 1.2.1.3). Catalysed by aldehyde dehydrogenase (NAD+): LAB08_R20710, LAB08_R23590, LAB08_R25290, LAB08_R27920, LAB08_R28060, LAB08_R36320.
- Acetaldehyde <=> Acetate. Acetaldehyde + NADP+ + H2O <=> Acetate + NADPH + H+ (R00711, EC 1.2.1.-). Catalysed by aldehyde dehydrogenase: LAB08_R22270, LAB08_R32460, LAB08_R53930.
- Ethanol <=> Acetaldehyde. Ethanol + NADP+ <=> Acetaldehyde + NADPH + H+ (R00746, EC 1.1.1.2). Catalysed by alcohol/geraniol dehydrogenase (NADP+): LAB08_R34870; alcohol dehydrogenase (NADP+): LAB08_R28410.
- Ethanol <=> Acetaldehyde. Ethanol + NAD+ <=> Acetaldehyde + NADH + H+ (R00754, EC 1.1.1.1). Catalysed by S-(hydroxymethyl)glutathione dehydrogenase / alcohol dehydrogenase: LAB08_R11080, LAB08_R34970.
- D-Glucose 1-phosphate <=> alpha-D-Glucose 6-phosphate (R00959, EC 5.4.2.2). Catalysed by phosphoglucomutase: LAB08_R30060; phosphomannomutase / phosphoglucomutase: LAB08_R15080, LAB08_R59070.
- Ethanol <=> Acetaldehyde. Ethanol + 2 Ferricytochrome c <=> 2 Ferrocytochrome c + Acetaldehyde + 2 H+ (R05198, EC 1.1.2.8). Catalysed by alcohol dehydrogenase (cytochrome c): LAB08_R32470.

Compounds on the reference map, across all species
Pyruvate; Acetyl-CoA; D-Glucose; Acetate; Oxaloacetate; Thiamin diphosphate; Phosphoenolpyruvate; Acetaldehyde; D-Fructose 6-phosphate; D-Glucose 1-phosphate; Glycerone phosphate; D-Glyceraldehyde 3-phosphate; (S)-Lactate; 3-Phospho-D-glycerate; beta-D-Glucose; 3-Phospho-D-glyceroyl phosphate; alpha-D-Glucose; D-Fructose 1,6-bisphosphate; Ethanol; 2-Phospho-D-glycerate; alpha-D-Glucose 6-phosphate; 2,3-Bisphospho-D-glycerate; beta-D-Glucose 6-phosphate; Salicin; 2-(alpha-Hydroxyethyl)thiamine diphosphate; Arbutin; Arbutin 6-phosphate; Salicin 6-phosphate; Enzyme N6-(lipoyl)lysine; Enzyme N6-(dihydrolipoyl)lysine; [Dihydrolipoyllysine-residue acetyltransferase] S-acetyldihydrolipoyllysine

Modules complete in this genome
- Glycolysis, core module involving three-carbon compounds (M00002)
- Gluconeogenesis, oxaloacetate => fructose-6P (M00003)
- Pyruvate oxidation, pyruvate => acetyl-CoA (M00307)

Related pathways
- Citrate cycle (TCA cycle); Pentose phosphate pathway; Starch and sucrose metabolism; Pyruvate metabolism; Propanoate metabolism; Carbon fixation by Calvin cycle
